MapMan bin: Chromatin organisation > post-translational histone modification > histone lysine methylation > class-I histone methyltransferase activities > PRC2 histone methylation complex > associated protein factors > PRC2-VRN-interacting factor (VIN3/VEL)
Species: Lolium perenne
Database: MapMan bin assignment (PLAZA 5.0)
Identifier: 12.3.3.2.1.2.2
Parent bin: Chromatin organisation > post-translational histone modification > histone lysine methylation > class-I histone methyltransferase activities > PRC2 histone methylation complex > associated protein factors

Genes assigned to this bin (7):
V3.Lp_chr1_0G3400, V3.Lp_chr5_0G4952, V3.Lp_chr6_0G3182, V3.Lp_chr7_0.1G10894, V3.Lp_chr7_0.1G10896, V3.Lp_chr7_0.1G10906, V3.Lp_chr7_0.1G7306
